# Homologous recombination - Acidithiobacillus ferridurans
KEGG pathway afj03440
Organism: Acidithiobacillus ferridurans (Prokaryotes > Bacteria > other Pseudomonadota > Acidithiobacillus)
Derived from the reference map by orthology, which does not show that the pathway is active here.
Class: Genetic Information Processing > Replication and repair

Genes:
  AFERRID_17120: Single-stranded-DNA-specific exonuclease RecJ [K07462; EC 3.1.-.-]
  AFERRID_07960: Single-stranded DNA-binding protein [K03111]
  AFERRID_23820: Single-stranded DNA-binding protein [K03111]
  AFERRID_25790: Single-stranded DNA-binding protein [K03111]
  AFERRID_14780: DNA replication and repair protein RecF [K03629]
  AFERRID_22300: DNA repair protein RecO [K03584]
  AFERRID_28870: Recombination protein RecR [K06187]
  AFERRID_21490: Protein RecA [K03553]
  AFERRID_16200: DNA polymerase I [K02335; EC 2.7.7.7]
  AFERRID_13610: Holliday junction ATP-dependent DNA helicase RuvA [K03550]
  AFERRID_13600: Holliday junction ATP-dependent DNA helicase RuvB [K03551; EC 5.6.2.4]
  AFERRID_13620: Crossover junction endodeoxyribonuclease RuvC [K01159; EC 3.1.21.10]
  AFERRID_17930: ATP-dependent DNA helicase RecG [K03655; EC 5.6.2.4]
  AFERRID_08820: RecBCD enzyme subunit RecB [K03582; EC 3.1.11.5]
  AFERRID_08800: RecBCD enzyme subunit RecC [K03583; EC 3.1.11.5]
  AFERRID_08830: RecBCD enzyme subunit RecD [K03581; EC 3.1.11.5]
  AFERRID_25960: ATP-dependent RecD-like DNA helicase [K03581; EC 3.1.11.5]
  AFERRID_22840: DNA polymerase III subunit alpha [K02337; EC 2.7.7.7]
  AFERRID_14790: DNA polymerase III subunit beta [K02338; EC 2.7.7.7]
  AFERRID_28850: DNA polymerase III subunit tau [K02343; EC 2.7.7.7]
  AFERRID_16920: DNA polymerase III subunit delta [K02340; EC 2.7.7.7]
  AFERRID_28830: DNA polymerase III subunit delta' [K02341; EC 2.7.7.7]
  AFERRID_16380: DNA polymerase III subunit epsilon [K02342; EC 2.7.7.7]
  AFERRID_03200: DNA polymerase III subunit chi [K02339; EC 2.7.7.7]
  AFERRID_18230: Primosomal protein N' [K04066; EC 5.6.2.4]
